Organism: Calamus simplicifolius
Source: MapMan bin assignment (PLAZA 5.0)

Component (3):
CALSI_Maker00009380, CALSI_Maker00038849, CALSI_Maker00039035

MapMan bin: Protein biosynthesis > translation elongation > eEF1 aminoacyl-tRNA binding factor activity > eEF1B eEF1A-GDP-recycling complex
Identifier: 17.5.1.2
Parent bin: Protein biosynthesis > translation elongation > eEF1 aminoacyl-tRNA binding factor activity
Child terms with annotated genes: Protein biosynthesis > translation elongation > eEF1 aminoacyl-tRNA binding factor activity > eEF1B eEF1A-GDP-recycling complex > component eEF1B-beta/-delta (3)
